Pathway: DNA replication - Streptomyces ambofaciens
KEGG pathway samb03030
Organism: Streptomyces ambofaciens (Prokaryotes > Bacteria > Actinomycetota > Streptomyces)
Derived from the reference map by orthology, which does not show that the pathway is active here.
Class: Genetic Information Processing > Replication and repair

[Genes]
  SAM23877_1898: putative DNA polymerase III, epsilon chain [K02342; EC 2.7.7.7]
  SAM23877_5802: DNA polymerase III subunit epsilon [K02342; EC 2.7.7.7]
  SAM23877_1585: DNA polymerase III subunit epsilon [K02342; EC 2.7.7.7]
  dnaE (SAM23877_6470): DNA polymerase III subunit alpha [K02337; EC 2.7.7.7]
  dnaE (SAM23877_2151): DNA polymerase III subunit alpha [K02337; EC 2.7.7.7]
  SAM23877_3613: DNA polymerase III subunit gamma [K02343; EC 2.7.7.7]
  SAM23877_4125: DNA polymerase III subunit delta [K02341; EC 2.7.7.7]
  SAM23877_2610: putative DNA-binding protein [K02340; EC 2.7.7.7]
  dnaN (SAM23877_3780): DNA polymerase III subunit beta [K02338; EC 2.7.7.7]
  dnaB (SAM23877_3744): Replicative DNA helicase [K02314; EC 5.6.2.3]
  dnaG (SAM23877_2521): DNA primase [K02316; EC 2.7.7.101]
  SAM23877_2724: Single-strand DNA-binding protein [K03111]
  ssb (SAM23877_3749): Single-stranded DNA-binding protein 2 [K03111]
  ssb (SAM23877_p053): Single-stranded DNA-binding protein 2 [K03111]
  rnhA (SAM23877_0929): Ribonuclease HI [K03469; EC 3.1.26.4]
  SAM23877_2374: putative bifunctional protein (Ribonuclease H/phosphoglycerate mutase) [K22316; EC 3.1.26.4, 3.1.3.73]
  rnhB (SAM23877_5515): Ribonuclease HII [K03470; EC 3.1.26.4]
  polA (SAM23877_2087): DNA polymerase I [K02335; EC 2.7.7.7]
  ligA (SAM23877_5244): DNA ligase 1 [K01972; EC 6.5.1.2]
  ligA (SAM23877_0688): DNA ligase 2 [K01972; EC 6.5.1.2]
